Pathway: Glycolysis / Gluconeogenesis - Vagococcus hydrophili
KEGG pathway vhy00010
Organism: Vagococcus hydrophili (Prokaryotes > Bacteria > Bacilli > Vagococcus)
The steps and any description are KEGG's general ones. This genome's genes are matched to them by orthology.
Class: Metabolism > Carbohydrate metabolism

Glycolysis (Embden-Meyerhof pathway), glucose => pyruvate (module M00001, complete in this genome)
(1) alpha-D-Glucose => alpha-D-Glucose 6-phosphate. ATP + alpha-D-Glucose <=> ADP + alpha-D-Glucose 6-phosphate (R01786, EC 2.7.1.2). Catalysed by glucokinase: G7082_14150.
(2) alpha-D-Glucose 6-phosphate <=> D-Fructose 6-phosphate (R13199, EC 5.3.1.9). Catalysed by glucose-6-phosphate isomerase: G7082_11850.
(3) D-Fructose 6-phosphate => D-Fructose 1,6-bisphosphate. ATP + D-Fructose 6-phosphate <=> ADP + D-Fructose 1,6-bisphosphate (R00756, EC 2.7.1.11). Catalysed by 6-phosphofructokinase 1: pfkA (G7082_13180).
(4) D-Fructose 1,6-bisphosphate <=> Glycerone phosphate + D-Glyceraldehyde 3-phosphate (R01068, EC 4.1.2.13). Catalysed by fructose-bisphosphate aldolase, class I: G7082_10955; fructose-bisphosphate aldolase, class II: G7082_00475.
(5) Glycerone phosphate <=> D-Glyceraldehyde 3-phosphate. D-Glyceraldehyde 3-phosphate <=> Glycerone phosphate (R01015, EC 5.3.1.1). Catalysed by triosephosphate isomerase (TIM): G7082_01220.
(6) D-Glyceraldehyde 3-phosphate <=> 3-Phospho-D-glyceroyl phosphate. D-Glyceraldehyde 3-phosphate + Orthophosphate + NAD+ <=> 3-Phospho-D-glyceroyl phosphate + NADH + H+ (R01061, EC 1.2.1.12). Catalysed by glyceraldehyde 3-phosphate dehydrogenase (phosphorylating): gap (G7082_01230).
(7) 3-Phospho-D-glyceroyl phosphate <=> 3-Phospho-D-glycerate. ATP + 3-Phospho-D-glycerate <=> ADP + 3-Phospho-D-glyceroyl phosphate (R01512, EC 2.7.2.3). Catalysed by phosphoglycerate kinase: G7082_01225.
(8) 3-Phospho-D-glycerate <=> 2-Phospho-D-glycerate. 2-Phospho-D-glycerate <=> 3-Phospho-D-glycerate (R01518, EC 5.4.2.11, 5.4.2.12). Catalysed by 2,3-bisphosphoglycerate-dependent phosphoglycerate mutase: gpmA (G7082_05575), G7082_06640; 2,3-bisphosphoglycerate-independent phosphoglycerate mutase: G7082_01215.
(9) 2-Phospho-D-glycerate <=> Phosphoenolpyruvate. 2-Phospho-D-glycerate <=> Phosphoenolpyruvate + H2O (R00658, EC 4.2.1.11). Catalysed by enolase 1/2/3: eno (G7082_01210).
(10) Phosphoenolpyruvate => Pyruvate. ATP + Pyruvate <=> ADP + Phosphoenolpyruvate (R00200, EC 2.7.1.40). Catalysed by pyruvate kinase: pyk (G7082_13175).

Pyruvate oxidation, pyruvate => acetyl-CoA (module M00307, complete in this genome)
(1) Pyruvate + Thiamin diphosphate => 2-(alpha-Hydroxyethyl)thiamine diphosphate. Pyruvate + Thiamin diphosphate <=> 2-(alpha-Hydroxyethyl)thiamine diphosphate + CO2 (R00014, EC 1.2.4.1). Catalysed by pyruvate dehydrogenase E1 component subunit alpha: pdhA (G7082_10510), pdhA (G7082_12770); pyruvate dehydrogenase E1 component subunit beta: G7082_10515, G7082_12765.
(2) 2-(alpha-Hydroxyethyl)thiamine diphosphate + Enzyme N6-(lipoyl)lysine <=> [Dihydrolipoyllysine-residue acetyltransferase] S-acetyldihydrolipoyllysine + Thiamin diphosphate (R03270, EC 1.2.4.1). Catalysed by pyruvate dehydrogenase E1 component subunit alpha: pdhA; pyruvate dehydrogenase E1 component subunit beta: G7082_10515, G7082_12765.
(3) [Dihydrolipoyllysine-residue acetyltransferase] S-acetyldihydrolipoyllysine <=> Acetyl-CoA + Enzyme N6-(dihydrolipoyl)lysine. Acetyl-CoA + Enzyme N6-(dihydrolipoyl)lysine <=> CoA + [Dihydrolipoyllysine-residue acetyltransferase] S-acetyldihydrolipoyllysine (R02569, EC 2.3.1.12). Catalysed by pyruvate dehydrogenase E2 component (dihydrolipoyllysine-residue acetyltransferase): G7082_01295, G7082_10520, G7082_12760.
* Alternative to steps 1-3: Pyruvate => Acetyl-CoA. Pyruvate + CoA + NAD+ <=> Acetyl-CoA + CO2 + NADH + H+ (R00209, EC 1.2.1.104). Catalysed by pyruvate dehydrogenase E1 component subunit alpha: pdhA; pyruvate dehydrogenase E1 component subunit beta: G7082_10515, G7082_12765; dihydrolipoyl dehydrogenase: lpdA (G7082_14715), lpdA (G7082_01310), lpdA (G7082_10525), lpdA (G7082_12780); pyruvate dehydrogenase E2 component (dihydrolipoyllysine-residue acetyltransferase): G7082_01295, G7082_10520, G7082_12760. Alternatively: 2 Reduced ferredoxin + Acetyl-CoA + CO2 + 2 H+ <=> 2 Oxidized ferredoxin + Pyruvate + CoA (R01196, EC 1.2.7.1). Catalysed by pyruvate-ferredoxin/flavodoxin oxidoreductase: nifJ (G7082_01080). Alternatively: Pyruvate + CoA + Oxidized flavodoxin <=> Acetyl-CoA + CO2 + Reduced flavodoxin (R10866, EC 1.2.8.1). Catalysed by pyruvate-ferredoxin/flavodoxin oxidoreductase: nifJ.
(4) Enzyme N6-(dihydrolipoyl)lysine <=> Enzyme N6-(lipoyl)lysine. Enzyme N6-(dihydrolipoyl)lysine + NAD+ <=> Enzyme N6-(lipoyl)lysine + NADH + H+ (R07618, EC 1.8.1.4). Catalysed by dihydrolipoyl dehydrogenase: lpdA.

Further reactions
* D-Fructose 1,6-bisphosphate => D-Fructose 6-phosphate. D-Fructose 1,6-bisphosphate + H2O <=> D-Fructose 6-phosphate + Orthophosphate (R00762, EC 3.1.3.11). Catalysed by fructose-1,6-bisphosphatase III: G7082_02970.
* alpha-D-Glucose <=> beta-D-Glucose (R01602, EC 5.1.3.3). Catalysed by aldose 1-epimerase: G7082_01780.
* beta-D-Glucose => beta-D-Glucose 6-phosphate. ATP + beta-D-Glucose <=> ADP + beta-D-Glucose 6-phosphate (R01600, EC 2.7.1.2). Catalysed by glucokinase: G7082_14150.
* alpha-D-Glucose 6-phosphate <=> beta-D-Glucose 6-phosphate (R02739, EC 5.3.1.9). Catalysed by glucose-6-phosphate isomerase: G7082_11850.
* alpha-D-Glucose 6-phosphate <=> beta-D-Fructose 6-phosphate (R02740, EC 5.3.1.9). Catalysed by glucose-6-phosphate isomerase: G7082_11850.
* Pyruvate <=> Phosphoenolpyruvate. ATP + Pyruvate + Orthophosphate <=> AMP + Phosphoenolpyruvate + Diphosphate (R00206, EC 2.7.9.1). Catalysed by pyruvate, orthophosphate dikinase: ppdK (G7082_00395).
* Acetaldehyde <=> Acetate. Acetaldehyde + NAD+ + H2O <=> Acetate + NADH + H+ (R00710, EC 1.2.1.3). Catalysed by aldehyde dehydrogenase (NAD+): G7082_14245, G7082_00480.
* (S)-Lactate <=> Pyruvate. (S)-Lactate + NAD+ <=> Pyruvate + NADH + H+ (R00703, EC 1.1.1.27). Catalysed by L-lactate dehydrogenase: G7082_04630, G7082_05395.
* Ethanol <=> Acetaldehyde. Ethanol + NAD+ <=> Acetaldehyde + NADH + H+ (R00754, EC 1.1.1.1). Catalysed by acetaldehyde dehydrogenase / alcohol dehydrogenase: adhE (G7082_03780).
* D-Glucose 1-phosphate <=> alpha-D-Glucose 6-phosphate (R00959, EC 5.4.2.2). Catalysed by phosphoglucomutase: G7082_11530.
* D-Glucose => alpha-D-Glucose 6-phosphate. Protein N(pi)-phospho-L-histidine + D-Glucose <=> Protein histidine + alpha-D-Glucose 6-phosphate (R02738, EC 2.7.1.199). Catalysed by sugar PTS system EIIA component: G7082_14025; maltose/glucose PTS system EIICB component: G7082_11260.
* Salicin => Salicin 6-phosphate. Protein N(pi)-phospho-L-histidine + Salicin <=> Protein histidine + Salicin 6-phosphate (R04394, EC 2.7.1.-). Catalysed by sugar PTS system EIIA component: G7082_14025.
* Salicin 6-phosphate => beta-D-Glucose 6-phosphate. Salicin 6-phosphate + H2O <=> Salicyl alcohol + beta-D-Glucose 6-phosphate (R05134, EC 3.2.1.86). Catalysed by 6-phospho-beta-glucosidase: G7082_10035; 6-phospho-beta-glucosidase: ascB (G7082_01640), G7082_01800, G7082_05825, G7082_06150.
* Arbutin => Arbutin 6-phosphate. Protein N(pi)-phospho-L-histidine + Arbutin <=> Protein histidine + Arbutin 6-phosphate (R05132, EC 2.7.1.-). Catalysed by sugar PTS system EIIA component: G7082_14025.
* Arbutin 6-phosphate => beta-D-Glucose 6-phosphate. Arbutin 6-phosphate + H2O <=> Hydroquinone + beta-D-Glucose 6-phosphate (R05133, EC 3.2.1.86). Catalysed by 6-phospho-beta-glucosidase: G7082_10035; 6-phospho-beta-glucosidase: ascB, G7082_01800, G7082_05825, G7082_06150.

Modules complete in this genome
* Glycolysis, core module involving three-carbon compounds (M00002)
* Glycolysis (Embden-Meyerhof pathway), glucose => pyruvate (M00001)
* Pyruvate oxidation, pyruvate => acetyl-CoA (M00307)
